# Lipid metabolism > lipid degradation > fatty acid degradation

Organism: Chara braunii
Source: MapMan bin assignment (PLAZA 5.0)

Lipid metabolism > lipid degradation > fatty acid degradation > peroxisomal long-chain acyl-CoA synthetase (LACS6/7) (1):
CBR_g3027

Lipid metabolism > lipid degradation > fatty acid degradation > core beta-oxidation (3):
CBR_g19869, CBR_g12338, CBR_g4340

Lipid metabolism > lipid degradation > fatty acid degradation > alternative beta-oxidation (3):
CBR_g22029, CBR_g50912, CBR_g54445

Lipid metabolism > lipid degradation > fatty acid degradation > auxiliary degradation activities (3):
CBR_g6539, CBR_g50345, CBR_g23652

Lipid metabolism > lipid degradation > fatty acid degradation > glyoxylate cycle (5):
CBR_g8290, CBR_g26132, CBR_g776, CBR_g4482, CBR_g1023

Identifier: 5.7.3
Parent bin: Lipid metabolism > lipid degradation
Child terms with annotated genes: Lipid metabolism > lipid degradation > fatty acid degradation > peroxisomal long-chain acyl-CoA synthetase (LACS6/7) (1); Lipid metabolism > lipid degradation > fatty acid degradation > core beta-oxidation (3); Lipid metabolism > lipid degradation > fatty acid degradation > alternative beta-oxidation (3); Lipid metabolism > lipid degradation > fatty acid degradation > auxiliary degradation activities (3); Lipid metabolism > lipid degradation > fatty acid degradation > glyoxylate cycle (5)
